A KEGG organism pathway
Organism: Prionailurus viverrinus (fishing cat) (Eukaryotes > Animals > Mammals > Carnivora)
Derived from the reference map by orthology, which does not show that the pathway is active here.

[Interactions and regulation (reference wiring, genes placed by orthology)]
Prostaglandin I2 activates ADRB1 group (ADRB1, ADRB2, DRD1, DRD5, ADORA2A, HTR4, HTR6, PTGER2, ADCYAP1R1, VIPR2, CRHR1, CRHR2, LHCGR, TSHR, MC2R, GLP1R, GPR119, FSHR, GIPR, NPR1).
ADRB1 group activates GNAS/125161530 [GNAS].
GNAS/125161530 [GNAS] activates ADCY1 group (ADCY1, ADCY2, ADCY3, ADCY4, ADCY5, ADCY6, ADCY7, ADCY8, ADCY9).
ADCY1 group activates 3',5'-Cyclic AMP.
3',5'-Cyclic AMP activates HCN2/HCN4, CNGA1 group (CNGA1, CNGA2, CNGA3, CNGA4, CNGB1, CNGB3), RAPGEF3/RAPGEF4, PRKACA/PRKACB and POPDC1/POPDC2/POPDC3.
RAPGEF3/RAPGEF4 activates RRAS/RRAS2, MAPK9/MAPK8/MAPK10 and RAP1A/RAP1B.
RRAS/RRAS2 activates PLD2/PLD1 and PLCE1.
PLCE1 activates Diacylglycerol and D-myo-Inositol 1,4,5-trisphosphate.
PLD2/PLD1 activates Phosphatidate.
RAP1A/RAP1B activates PLCE1, TIAM1, VAV1/VAV2/VAV3, ARAP3, AFDN, PIK3CB group (PIK3CB, PIK3CA, PIK3CD, PIK3R1, PIK3R3, PIK3R2), BRAF and RAF1.
VAV1/VAV2/VAV3 activates RAC1/RAC2/RAC3.
RAC1/RAC2/RAC3 activates PAK1.
TIAM1 activates RAC1/RAC2/RAC3.
ARAP3 inhibits RHOA.
BRAF activates MAP2K1/MAP2K2 by phosphorylation.
MAP2K1/MAP2K2 activates MAPK3/MAPK1 by phosphorylation.
MAPK3/MAPK1 activates CREB1 group (CREB1, CREB3L3, CREB3L1, CREB3L2, CREB3L4, CREB3, CREB5) by phosphorylation.
CREB1 group induces expression of BDNF, FOS and JUN.
RAF1 activates MAP2K1/MAP2K2 by phosphorylation.
PIK3CB group indirectly activates AKT1/AKT2/AKT3.
PRKACA/PRKACB activates SOX9 and ORAI1.
PRKACA/PRKACB inhibits BAD, RHOA, NFATC1, GLI3 and RAF1 by phosphorylation.
PRKACA/PRKACB activates PPP1R1B, the complex of CREBBP/EP300 + CREB1 group, the complex of NFKB1/RELA + NFKBIA, PPARA, PLN, RYR2, GRIN1 group (GRIN1, GRIN2A, GRIN2B, GRIN2C, GRIN2D, GRIN3A, GRIN3B), GRIA1 group (GRIA1, GRIA2, GRIA3, GRIA4), CFTR, SLC9A1, ATP2B2 group (ATP2B2, ATP2B3, ATP2B1, ATP2B4), CACNA1C group (CACNA1C, CACNA1D, CACNA1F, CACNA1S), PDE3A group (PDE3A, PDE3B, PDE4C, PDE4D, PDE4B, PDE4A, PDE10A), LIPE and TNNI3 by phosphorylation.
PPP1R1B inhibits PPP1CB/PPP1CA/PPP1CC.
PPP1CB/PPP1CA/PPP1CC inhibits CREB1 group.
GLI3 induces expression of GLI1, PTCH1 and HHIP.
NFATC1 induces expression of F2R.
PPARA induces expression of ACOX1/ACOX3.
SOX9 induces expression of AMH.
RHOA activates ROCK1/ROCK2.
ROCK1/ROCK2 inhibits PPP1R12A by phosphorylation.
PPP1R12A inhibits MYL9 by dephosphorylation.
POPDC1/POPDC2/POPDC3 binds KCNK2.
Oleoylethanolamide activates ADRB1 group.
L-Adrenaline activates ADRB1 group and ADRB2 group (ADRB2, HTR1D, HTR1B, HTR1E, HTR1A, HTR1F, CHRM1, CHRM2, DRD2, GABBR2, GABBR1, ADORA1, EDNRA, NPY1R, SSTR1, SSTR2, SSTR5, HCAR1, HCAR2, FFAR2, SUCNR1, PTGER3, OXTR, GHSR, 125153585 [FFAR2]).
ADRB2 group activates GNAI1/GNAI3/GNAI2.
GNAI1/GNAI3/GNAI2 inhibits ADCY1 group.
VIP activates ADRB1 group.
GCG activates ADRB1 group.
GPHA2/GPHB5 activates ADRB1 group.
L-Noradrenaline activates ADRB1 group and ADRB2 group.
CGA/TSHB activates ADRB1 group.
GIP activates ADRB1 group.
NPPA activates ADRB1 group.
CRH activates ADRB1 group.
CGA/125146636 [FSHB] activates ADRB1 group.
ADCYAP1 activates ADRB1 group.
POMC activates ADRB1 group.
CGA/LHB activates ADRB1 group.
Serotonin activates ADRB1 group and ADRB2 group.
HCO3- activates ADCY10/125165890 [ADCY10].
ADCY10/125165890 [ADCY10] activates 3',5'-Cyclic AMP.
Calcium cation activates ADCY10/125165890 [ADCY10].
Dopamine activates ADRB1 group and ADRB2 group.
3-Hydroxyoctanoate activates ADRB2 group.
4-Aminobutanoate activates ADRB2 group.
EDN1/EDN2/EDN3 activates ADRB2 group.
(S)-Lactate activates ADRB2 group.
SST activates ADRB2 group.
Adenosine activates ADRB1 group and ADRB2 group.
Acetylcholine activates ADRB2 group.
(R)-3-Hydroxybutanoate activates ADRB2 group.
Succinate activates ADRB2 group.
Prostaglandin E2 activates ADRB1 group and ADRB2 group.
NPY activates ADRB2 group.
GHRL activates ADRB2 group.
OXT activates ADRB2 group.
Calcium cation activates CALM3 group (CALM3, CALM1, CALML4, CALM2, CALML6, 125170921 [CALM], 125171182 [CALM]).
CALM3 group activates ADCY1 group.
CAMK2B group (CAMK2B, CAMK2G, CAMK2D, CAMK2A, CAMK4) inhibits ADCY1 group.
CAMK2B group inhibits PDE3A group by phosphorylation.
NFKB1/RELA induces expression of AMH.

[Genes]
VIP (125166267): VIP peptides [K05264]
CRH (125156479): corticoliberin [K05256]
CGA (125166053): glycoprotein hormones alpha chain [K08522]
LHB (125153004): lutropin subunit beta [K08521]
GPHA2 (125146602): glycoprotein hormone alpha-2 [K25483]
GPHB5 (125167347): glycoprotein hormone beta-5 [K25484]
TSHB (125172765): thyrotropin subunit beta [K05251]
POMC (125162078): pro-opiomelanocortin [K05228]
GCG (125173596): pro-glucagon isoform X1 [K05259]
GIP (125158696): gastric inhibitory polypeptide [K05258]
125146636: follitropin subunit beta [K05250]
NPPA (125171797): natriuretic peptides A [K12334]
ADCYAP1 (125149343): pituitary adenylate cyclase-activating polypeptide [K05262]
ADRB1 (125147928): beta-1 adrenergic receptor [K04141]
ADRB2 (125177252): beta-2 adrenergic receptor [K04142]
DRD1 (125168805): D(1A) dopamine receptor [K04144]
DRD5 (125163321): D(1B) dopamine receptor [K05840]
ADORA2A (125149272): adenosine receptor A2a isoform X1 [K04266]
HTR4 (125167640): 5-hydroxytryptamine receptor 4 isoform X1 [K04160]
HTR6 (125172506): 5-hydroxytryptamine receptor 6 [K04162]
PTGER2 (125168190): prostaglandin E2 receptor EP2 subtype [K04259]
ADCYAP1R1 (125161020): pituitary adenylate cyclase-activating polypeptide type I receptor isoform X1 [K04587]
VIPR2 (125160192): vasoactive intestinal polypeptide receptor 2 isoform X1 [K04590]
CRHR1 (125151549): corticotropin-releasing factor receptor 1 [K04578]
CRHR2 (125161280): corticotropin-releasing factor receptor 2 [K04579]
LHCGR (125161884): lutropin-choriogonadotropic hormone receptor isoform X1 [K04248]
TSHR (125168242): thyrotropin receptor [K04249]
MC2R (125149571): adrenocorticotropic hormone receptor [K04200]
GLP1R (125166311): glucagon-like peptide 1 receptor isoform X1 [K04581]
GIPR (125153025): gastric inhibitory polypeptide receptor isoform X1 [K04580]
GPR119 (125157798): glucose-dependent insulinotropic receptor [K08424]
FSHR (125162931): LOW QUALITY PROTEIN: follicle-stimulating hormone receptor [K04247]
NPR1 (125155033): atrial natriuretic peptide receptor 1 isoform X1 [K12323; EC 4.6.1.2]
125161530: neuroendocrine secretory protein 55 [K04632]
GNAS (125161813): guanine nucleotide-binding protein G(s) subunit alpha isoforms XLas isoform X1 [K04632]
EDN1 (125165176): endothelin-1 [K16366]
EDN2 (125173412): endothelin-2 isoform X1 [K16367]
EDN3 (125163018): endothelin-3 isoform X1 [K05227]
SST (125175740): somatostatin [K05237]
NPY (125160854): pro-neuropeptide Y [K05232]
GHRL (125150980): appetite-regulating hormone isoform X1 [K05254]
OXT (125162526): oxytocin-neurophysin 1 [K05243]
HTR1D (125173592): 5-hydroxytryptamine receptor 1D [K04153]
HTR1B (125166701): 5-hydroxytryptamine receptor 1B [K04153]
HTR1E (125166753): 5-hydroxytryptamine receptor 1E [K04153]
HTR1A (125173135): 5-hydroxytryptamine receptor 1A [K04153]
HTR1F (125175160): 5-hydroxytryptamine receptor 1F [K04153]
CHRM1 (125175985): muscarinic acetylcholine receptor M1 [K04129]
CHRM2 (125160698): muscarinic acetylcholine receptor M2 [K04130]
DRD2 (125147028): D(2) dopamine receptor isoform X1 [K04145]
GABBR2 (125150955): gamma-aminobutyric acid type B receptor subunit 2 [K04615]
GABBR1 (125159849): gamma-aminobutyric acid type B receptor subunit 1 isoform X1 [K04615]
ADORA1 (125155629): adenosine receptor A1 [K04265]
EDNRA (125164248): endothelin-1 receptor [K04197]
NPY1R (125164561): neuropeptide Y receptor type 1 [K04204]
SSTR1 (125167991): somatostatin receptor type 1 [K04217]
SSTR2 (125151342): somatostatin receptor type 2 [K04218]
SSTR5 (125154729): somatostatin receptor type 5 [K04221]
HCAR1 (125149574): hydroxycarboxylic acid receptor 1 [K08401]
HCAR2 (125149693): hydroxycarboxylic acid receptor 2 [K08402]
FFAR2 (125153584): free fatty acid receptor 2 [K04328]
125153585: free fatty acid receptor 2-like [K04328]
SUCNR1 (125174608): succinate receptor 1 [K10042]
PTGER3 (125173702): prostaglandin E2 receptor EP3 subtype isoform X1 [K04260]
OXTR (125160457): oxytocin receptor [K04229]
GHSR (125175551): growth hormone secretagogue receptor type 1 [K04284]
GNAI1 (125160707): guanine nucleotide-binding protein G(i) subunit alpha-1 isoform X1 [K04630]
GNAI3 (125171553): guanine nucleotide-binding protein G(i) subunit alpha-3 [K04630]
GNAI2 (125157897): guanine nucleotide-binding protein G(i) subunit alpha-2 [K04630]
ADCY1 (125160918): adenylate cyclase type 1 [K08041; EC 4.6.1.1]
ADCY2 (125170902): adenylate cyclase type 2 isoform X1 [K08042; EC 4.6.1.1]
ADCY3 (125162135): adenylate cyclase type 3 isoform X1 [K08043; EC 4.6.1.1]
ADCY4 (125167442): adenylate cyclase type 4 isoform X1 [K08044; EC 4.6.1.1]
ADCY5 (125174584): adenylate cyclase type 5 [K08045; EC 4.6.1.1]
ADCY6 (125171196): adenylate cyclase type 6 isoform X1 [K08046; EC 4.6.1.1]
ADCY7 (125153013): adenylate cyclase type 7 isoform X1 [K08047; EC 4.6.1.1]
ADCY8 (125156381): adenylate cyclase type 8 [K08048; EC 4.6.1.1]
ADCY9 (125154541): adenylate cyclase type 9 [K08049; EC 4.6.1.1]
125165890: adenylate cyclase type 10-like isoform X1 [K11265; EC 4.6.1.1]
ADCY10 (125155486): adenylate cyclase type 10 isoform X1 [K11265; EC 4.6.1.1]
CNGA1 (125163944): cGMP-gated cation channel alpha-1 [K04948]
CNGA2 (125157842): cyclic nucleotide-gated olfactory channel [K04949]
CNGA3 (125162267): cyclic nucleotide-gated cation channel alpha-3 [K04950]
CNGA4 (125176223): cyclic nucleotide-gated cation channel alpha-4 isoform X1 [K04951]
CNGB1 (125152543): cyclic nucleotide-gated cation channel beta-1 [K04952]
CNGB3 (125156594): cyclic nucleotide-gated cation channel beta-3 [K04953]
CALM3 (125153015): calmodulin-3 [K02183]
CALM1 (125168195): calmodulin-1 [K02183]
CALML4 (125168883): LOW QUALITY PROTEIN: calmodulin-like protein 4 [K02183]
CALM2 (125162422): calmodulin-2 [K02183]
125170921: calmodulin-like [K02183]
CALML6 (125174053): LOW QUALITY PROTEIN: calmodulin-like protein 6 [K02183]
125171182: calmodulin-like protein 3 [K02183]
CAMK2B (125160440): calcium/calmodulin-dependent protein kinase type II subunit beta isoform X1 [K04515; EC 2.7.11.17]
CAMK2G (125147418): calcium/calmodulin-dependent protein kinase type II subunit gamma isoform X1 [K04515; EC 2.7.11.17]
CAMK2D (125163373): calcium/calmodulin-dependent protein kinase type II subunit delta isoform X1 [K04515; EC 2.7.11.17]
CAMK2A (125171549): calcium/calmodulin-dependent protein kinase type II subunit alpha [K04515; EC 2.7.11.17]
CAMK4 (125161805): calcium/calmodulin-dependent protein kinase type IV isoform X1 [K05869; EC 2.7.11.17]
POPDC1 (125166112): blood vessel epicardial substance [K21108]
POPDC2 (125175646): popeye domain-containing protein 2 isoform X1 [K26206]
POPDC3 (125165881): popeye domain-containing protein 3 [K26207]
KCNK2 (125155364): potassium channel subfamily K member 2 isoform X1 [K04913]
HCN2 (125159733): potassium/sodium hyperpolarization-activated cyclic nucleotide-gated channel 2 [K04955]
HCN4 (125168463): potassium/sodium hyperpolarization-activated cyclic nucleotide-gated channel 4 [K04957]
ABCC4 (125173035): ATP-binding cassette sub-family C member 4 isoform X1 [K05673]
RAPGEF3 (125169634): rap guanine nucleotide exchange factor 3 isoform X1 [K08014]
RAPGEF4 (125172826): rap guanine nucleotide exchange factor 4 isoform X1 [K04351]
RRAS (125152929): ras-related protein R-Ras [K07829]
RRAS2 (125176071): ras-related protein R-Ras2 isoform X1 [K07830]
PLD2 (125151242): phospholipase D2 [K01115; EC 3.1.4.4]
PLD1 (125174683): phospholipase D1 isoform X1 [K01115; EC 3.1.4.4]
PLCE1 (125147489): 1-phosphatidylinositol 4,5-bisphosphate phosphodiesterase epsilon-1 isoform X1 [K05860; EC 3.1.4.11]
MAPK9 (125167460): mitogen-activated protein kinase 9 isoform X1 [K04440; EC 2.7.11.24]
MAPK8 (125148372): mitogen-activated protein kinase 8 isoform X1 [K04440; EC 2.7.11.24]
MAPK10 (125164491): mitogen-activated protein kinase 10 isoform X1 [K04440; EC 2.7.11.24]
RAP1A (125172327): ras-related protein Rap-1A isoform X1 [K04353]
RAP1B (125169828): ras-related protein Rap-1b [K07836]
TIAM1 (125174832): rho guanine nucleotide exchange factor TIAM1 isoform X1 [K05731]
VAV1 (125155191): proto-oncogene vav isoform X1 [K05730]
VAV2 (125150066): guanine nucleotide exchange factor VAV2 isoform X1 [K05730]
VAV3 (125172425): guanine nucleotide exchange factor VAV3 [K05730]
RAC1 (125154068): ras-related C3 botulinum toxin substrate 1 isoform X1 [K04392]
RAC2 (125170706): ras-related C3 botulinum toxin substrate 2 isoform X1 [K07860]
RAC3 (125151943): ras-related C3 botulinum toxin substrate 3 isoform X1 [K07861]
PAK1 (125176605): serine/threonine-protein kinase PAK 1 [K04409; EC 2.7.11.1]
ARAP3 (125169827): arf-GAP with Rho-GAP domain, ANK repeat and PH domain-containing protein 3 isoform X1 [K12490]
RHOA (125151867): transforming protein RhoA [K04513]
AFDN (125166191): afadin isoform X1 [K05702]
PIK3CB (125174838): phosphatidylinositol 4,5-bisphosphate 3-kinase catalytic subunit beta isoform [K00922; EC 2.7.1.153]
PIK3CA (125175184): phosphatidylinositol 4,5-bisphosphate 3-kinase catalytic subunit alpha isoform [K00922; EC 2.7.1.153]
PIK3CD (125172980): phosphatidylinositol 4,5-bisphosphate 3-kinase catalytic subunit delta isoform isoform X1 [K00922; EC 2.7.1.153]
PIK3R1 (125161995): phosphatidylinositol 3-kinase regulatory subunit alpha isoform X1 [K02649]
PIK3R3 (125172124): phosphatidylinositol 3-kinase regulatory subunit gamma isoform X1 [K02649]
PIK3R2 (125150373): phosphatidylinositol 3-kinase regulatory subunit beta [K02649]
AKT1 (125167750): RAC-alpha serine/threonine-protein kinase [K04456; EC 2.7.11.1]
AKT2 (125152911): RAC-beta serine/threonine-protein kinase isoform X1 [K04456; EC 2.7.11.1]
AKT3 (125155304): RAC-gamma serine/threonine-protein kinase isoform X1 [K04456; EC 2.7.11.1]
BRAF (125152888): serine/threonine-protein kinase B-raf isoform X1 [K04365; EC 2.7.11.1]
RAF1 (125152491): RAF proto-oncogene serine/threonine-protein kinase isoform X1 [K04366; EC 2.7.11.1]
MAP2K1 (125167652): dual specificity mitogen-activated protein kinase kinase 1 [K04368; EC 2.7.12.2]
MAP2K2 (125149335): dual specificity mitogen-activated protein kinase kinase 2 [K04369; EC 2.7.12.2]
MAPK3 (125154521): mitogen-activated protein kinase 3 isoform X1 [K04371; EC 2.7.11.24]
MAPK1 (125149069): mitogen-activated protein kinase 1 [K04371; EC 2.7.11.24]
PRKACA (125160305): cAMP-dependent protein kinase catalytic subunit alpha isoform X1 [K04345; EC 2.7.11.11]
PRKACB (125172461): cAMP-dependent protein kinase catalytic subunit beta isoform X1 [K04345; EC 2.7.11.11]
PPP1R1B (125158367): protein phosphatase 1 regulatory subunit 1B isoform X1 [K15494]
PPP1CB (125161644): serine/threonine-protein phosphatase PP1-beta catalytic subunit [K06269; EC 3.1.3.16]
PPP1CA (125147138): serine/threonine-protein phosphatase PP1-alpha catalytic subunit [K06269; EC 3.1.3.16]
PPP1CC (125149178): serine/threonine-protein phosphatase PP1-gamma catalytic subunit [K06269; EC 3.1.3.16]
CREB1 (125173452): cyclic AMP-responsive element-binding protein 1 isoform X1 [K05870]
CREB3L3 (125160384): cyclic AMP-responsive element-binding protein 3-like protein 3 isoform X1 [K09048]
CREB3L1 (125146741): cyclic AMP-responsive element-binding protein 3-like protein 1 [K09048]
CREB3L2 (125148303): cyclic AMP-responsive element-binding protein 3-like protein 2 isoform X1 [K09048]
CREB3L4 (125155795): cyclic AMP-responsive element-binding protein 3-like protein 4 [K09048]
CREB3 (125150367): cyclic AMP-responsive element-binding protein 3 [K09048]
CREB5 (125161255): cyclic AMP-responsive element-binding protein 5 isoform X1 [K09047]
CREBBP (125154001): CREB-binding protein isoform X1 [K04498; EC 2.3.1.48]
EP300 (125170911): histone acetyltransferase p300 isoform X1 [K04498; EC 2.3.1.48]
BDNF (125146904): LOW QUALITY PROTEIN: brain-derived neurotrophic factor [K04355]
FOS (125168871): protein c-Fos [K04379]
JUN (125173215): transcription factor Jun [K04448]
GLI3 (125160684): transcriptional activator GLI3 isoform X1 [K06230]
GLI1 (125170887): zinc finger protein GLI1 isoform X1 [K16797]
PTCH1 (125150324): protein patched homolog 1 isoform X1 [K06225]
HHIP (125164331): hedgehog-interacting protein isoform X1 [K06231]
NFKBIA (125168989): NF-kappa-B inhibitor alpha [K04734]
NFKB1 (125163593): nuclear factor NF-kappa-B p105 subunit isoform X1 [K02580]
RELA (125176511): transcription factor p65 [K04735]
SOX9 (125152217): transcription factor SOX-9 [K18435]
AMH (125160766): muellerian-inhibiting factor [K04665]
PPARA (125170324): peroxisome proliferator-activated receptor alpha isoform X1 [K07294]
ACOX1 (125151474): peroxisomal acyl-coenzyme A oxidase 1 isoform X1 [K00232; EC 1.3.3.6]
ACOX3 (125159194): peroxisomal acyl-coenzyme A oxidase 3 isoform X1 [K00232; EC 1.3.3.6]
NFATC1 (125148866): nuclear factor of activated T-cells, cytoplasmic 1 isoform X1 [K04446]
F2R (125158892): proteinase-activated receptor 1 [K03914]
BAD (125176067): bcl2-associated agonist of cell death [K02158]
LIPE (125152692): LOW QUALITY PROTEIN: hormone-sensitive lipase [K07188; EC 3.1.1.79]
ROCK1 (125148757): rho-associated protein kinase 1 isoform X1 [K04514; EC 2.7.11.39]
ROCK2 (125158293): rho-associated protein kinase 2 isoform X1 [K17388; EC 2.7.11.39]
PPP1R12A (125169821): protein phosphatase 1 regulatory subunit 12A isoform X1 [K06270]
MYL9 (125161739): myosin regulatory light polypeptide 9 isoform X1 [K12755]
TNNI3 (125153309): troponin I, cardiac muscle isoform X1 [K12044]
PLN (125165485): cardiac phospholamban [K05852]
ATP2A3 (125151497): sarcoplasmic/endoplasmic reticulum calcium ATPase 3 isoform X1 [K05853; EC 7.2.2.10]
ATP2A1 (125154061): sarcoplasmic/endoplasmic reticulum calcium ATPase 1 isoform X1 [K05853; EC 7.2.2.10]
ATP2A2 (125149276): sarcoplasmic/endoplasmic reticulum calcium ATPase 2 isoform X1 [K05853; EC 7.2.2.10]
RYR2 (125147556): ryanodine receptor 2 [K04962]
GRIN1 (125150105): glutamate receptor ionotropic, NMDA 1 isoform X1 [K05208]
GRIN2A (125154717): glutamate receptor ionotropic, NMDA 2A [K05209]
GRIN2B (125169451): glutamate receptor ionotropic, NMDA 2B [K05210]
GRIN2C (125151585): glutamate receptor ionotropic, NMDA 2C [K05211]
GRIN2D (125153701): glutamate receptor ionotropic, NMDA 2D [K05212]
GRIN3A (125150159): glutamate receptor ionotropic, NMDA 3A isoform X1 [K05213]
GRIN3B (125159696): glutamate receptor ionotropic, NMDA 3B isoform X1 [K05214]
GRIA1 (125166575): glutamate receptor 1 isoform X1 [K05197]
GRIA2 (125163820): glutamate receptor 2 isoform X1 [K05198]
GRIA3 (125157737): glutamate receptor 3 isoform X1 [K05199]
GRIA4 (125177275): glutamate receptor 4 isoform X1 [K05200]
CFTR (125160811): cystic fibrosis transmembrane conductance regulator isoform X1 [K05031; EC 5.6.1.6]
ATP1A3 (125153682): sodium/potassium-transporting ATPase subunit alpha-3 [K01539; EC 7.2.2.13]
125155526: sodium/potassium-transporting ATPase subunit alpha-2 [K01539; EC 7.2.2.13]
ATP1A4 (125155609): sodium/potassium-transporting ATPase subunit alpha-4 isoform X1 [K01539; EC 7.2.2.13]
ATP1A1 (125172328): sodium/potassium-transporting ATPase subunit alpha-1 isoform X1 [K01539; EC 7.2.2.13]
ATP1B2 (125151406): sodium/potassium-transporting ATPase subunit beta-2 [K01540]
ATP1B3 (125175119): sodium/potassium-transporting ATPase subunit beta-3 [K01540]
ATP1B1 (125154991): sodium/potassium-transporting ATPase subunit beta-1 [K01540]
ATP1B4 (125157437): protein ATP1B4 isoform X1 [K01540]
FXYD2 (125176144): sodium/potassium-transporting ATPase subunit gamma isoform X1 [K01538]
SLC9A1 (125173276): sodium/hydrogen exchanger 1 [K05742]
ORAI1 (125149700): calcium release-activated calcium channel protein 1 [K16056]
ATP2B2 (125150942): plasma membrane calcium-transporting ATPase 2 isoform X1 [K05850; EC 7.2.2.10]
ATP2B3 (125159311): plasma membrane calcium-transporting ATPase 3 isoform X1 [K05850; EC 7.2.2.10]
ATP2B1 (125169923): plasma membrane calcium-transporting ATPase 1 isoform X1 [K05850; EC 7.2.2.10]
ATP2B4 (125155174): plasma membrane calcium-transporting ATPase 4 isoform X1 [K05850; EC 7.2.2.10]
CACNA1C (125170417): voltage-dependent L-type calcium channel subunit alpha-1C isoform X1 [K04850]
CACNA1D (125160941): voltage-dependent L-type calcium channel subunit alpha-1D isoform X1 [K04851]
CACNA1F (125157244): voltage-dependent L-type calcium channel subunit alpha-1F isoform X1 [K04853]
CACNA1S (125155193): voltage-dependent L-type calcium channel subunit alpha-1S [K04857]
PDE3A (125170162): cGMP-inhibited 3',5'-cyclic phosphodiesterase 3A isoform X1 [K19021; EC 3.1.4.17]
PDE3B (125176061): cGMP-inhibited 3',5'-cyclic phosphodiesterase 3B isoform X1 [K13296; EC 3.1.4.17]
PDE4C (125160711): cAMP-specific 3',5'-cyclic phosphodiesterase 4C isoform X1 [K13293; EC 3.1.4.53]
PDE4D (125163457): cAMP-specific 3',5'-cyclic phosphodiesterase 4D isoform X1 [K13293; EC 3.1.4.53]
PDE4B (125172520): cAMP-specific 3',5'-cyclic phosphodiesterase 4B isoform X1 [K13293; EC 3.1.4.53]
PDE4A (125150158): cAMP-specific 3',5'-cyclic phosphodiesterase 4A isoform X1 [K13293; EC 3.1.4.53]
PDE10A (125166038): cAMP and cAMP-inhibited cGMP 3',5'-cyclic phosphodiesterase 10A isoform X1 [K18438; EC 3.1.4.17, 3.1.4.35]

[Compounds on the reference map, across all species]
AMP; Succinate; Calcium cation; H+; Diacylglycerol; (S)-Lactate; Adenosine; Potassium cation; HCO3-; 4-Aminobutanoate; Phosphatidate; L-Noradrenaline; 3',5'-Cyclic AMP; Prostaglandin E2; Cl-; Serotonin; L-Adrenaline; (R)-3-Hydroxybutanoate; D-myo-Inositol 1,4,5-trisphosphate; Prostaglandin I2; Sodium cation; Acetylcholine; Dopamine; Oleoylethanolamide; 3-Hydroxyoctanoate

The pathway described above: cAMP signaling pathway - Prionailurus viverrinus (fishing cat)
KEGG pathway pviv04024
Class: Environmental Information Processing > Signal transduction

cAMP is one of the most common and universal second messengers, and its formation is promoted by adenylyl cyclase (AC) activation after ligation of G protein-coupled receptors (GPCRs) by ligands including hormones, neurotransmitters, and other signaling molecules. cAMP regulates pivotal physiologic processes including metabolism, secretion, calcium homeostasis, muscle contraction, cell fate, and gene transcription. cAMP acts directly on three main targets: protein kinase A (PKA), the exchange protein activated by cAMP (Epac), and cyclic nucleotide-gated ion channels (CNGCs). PKA modulates, via phosphorylation, a number of cellular substrates, including transcription factors, ion channels, transporters, exchangers, intracellular Ca2+ -handling proteins, and the contractile machinery. Epac proteins function as guanine nucleotide exchange factors (GEFs) for both Rap1 and Rap2. Various effector proteins, including adaptor proteins implicated in modulation of the actin cytoskeleton, regulators of G proteins of the Rho family, and phospholipases, relay signaling downstream from Rap.

[Related pathways]
Fatty acid degradation; Rap1 signaling pathway; Calcium signaling pathway; PI3K-Akt signaling pathway; Apoptosis; Cardiac muscle contraction; Hedgehog signaling pathway; Long-term potentiation; Olfactory transduction; Pancreatic secretion; Bile secretion
